Organism: Cnuibacter physcomitrellae. Proteins placed by automatic annotation (unreviewed entries).

Sub-pathway: L-homoserine from L-aspartate
Step 1 of 3: aspartate kinase (EC 2.7.2.4). Genes: B5808_13680 (A0A1X9LLV2)
  L-aspartate + ATP = 4-phospho-L-aspartate + ADP [RHEA:23776]
Step 2 of 3: aspartate-semialdehyde dehydrogenase (EC 1.2.1.11). Genes: asd (B5808_13675, A0A1X9LLU4)
  L-aspartate 4-semialdehyde + phosphate + NADP(+) = 4-phospho-L-aspartate + NADPH + H(+) [RHEA:24284]
Step 3 of 3: homoserine dehydrogenase (EC 1.1.1.3). Genes: B5808_10425 (A0A1X9LK69)
  L-homoserine + NAD(+) = L-aspartate 4-semialdehyde + NADH + H(+) [RHEA:15757]
  L-homoserine + NADP(+) = L-aspartate 4-semialdehyde + NADPH + H(+) [RHEA:15761]

Sub-pathway: O-acetyl-L-homoserine from L-homoserine
Step 1 of 1: homoserine O-acetyltransferase (EC 2.3.1.31). Genes: metXA (B5808_10545, A0A1X9LK90)
  L-homoserine + acetyl-CoA = O-acetyl-L-homoserine + CoA [RHEA:13701]

Pathway: L-methionine biosynthesis via de novo pathway (amino-acid biosynthesis) in Cnuibacter physcomitrellae.
